Glycolysis / Gluconeogenesis - Naasia aerilata
KEGG pathway naei00010
Organism: Naasia aerilata (Prokaryotes > Bacteria > Actinomycetota > Naasia)
Projected from a reference pathway through KEGG orthologs, so not all of it need apply to this organism.
Only part of this genome's gene assignments is listed here.
Class: Metabolism > Carbohydrate metabolism

Gluconeogenesis, oxaloacetate => fructose-6P (module M00003, complete in this genome)
1) Oxaloacetate => Phosphoenolpyruvate. GTP + Oxaloacetate <=> GDP + Phosphoenolpyruvate + CO2 (R00431, EC 4.1.1.32). Catalysed by phosphoenolpyruvate carboxykinase (GTP): pckG (GCM126_14370). Alternatively: ITP + Oxaloacetate <=> IDP + Phosphoenolpyruvate + CO2 (R00726, EC 4.1.1.32). Catalysed by phosphoenolpyruvate carboxykinase (GTP): pckG.
2) Phosphoenolpyruvate <=> 2-Phospho-D-glycerate. 2-Phospho-D-glycerate <=> Phosphoenolpyruvate + H2O (R00658, EC 4.2.1.11). Catalysed by enolase 1/2/3: eno1 (GCM126_05960).
3) 2-Phospho-D-glycerate <=> 3-Phospho-D-glycerate (R01518, EC 5.4.2.11). Catalysed by 2,3-bisphosphoglycerate-dependent phosphoglycerate mutase: gpmA (GCM126_07720).
4) 3-Phospho-D-glycerate <=> 3-Phospho-D-glyceroyl phosphate. ATP + 3-Phospho-D-glycerate <=> ADP + 3-Phospho-D-glyceroyl phosphate (R01512, EC 2.7.2.3). Catalysed by phosphoglycerate kinase: pgk (GCM126_29350).
5) 3-Phospho-D-glyceroyl phosphate <=> D-Glyceraldehyde 3-phosphate. D-Glyceraldehyde 3-phosphate + Orthophosphate + NAD+ <=> 3-Phospho-D-glyceroyl phosphate + NADH + H+ (R01061, EC 1.2.1.12). Catalysed by glyceraldehyde 3-phosphate dehydrogenase (phosphorylating): gapA (GCM126_29340).
6) D-Glyceraldehyde 3-phosphate <=> Glycerone phosphate (R01015, EC 5.3.1.1). Catalysed by triosephosphate isomerase (TIM): GCM126_29370.
7) Glycerone phosphate + D-Glyceraldehyde 3-phosphate <=> D-Fructose 1,6-bisphosphate. D-Fructose 1,6-bisphosphate <=> Glycerone phosphate + D-Glyceraldehyde 3-phosphate (R01068, EC 4.1.2.13). Catalysed by fructose-bisphosphate aldolase, class II: fba (GCM126_05630).
8) D-Fructose 1,6-bisphosphate => D-Fructose 6-phosphate. Reaction R00762.

Glycolysis (Embden-Meyerhof pathway), glucose => pyruvate (module M00001, partly present)
1) alpha-D-Glucose => alpha-D-Glucose 6-phosphate. ATP + alpha-D-Glucose <=> ADP + alpha-D-Glucose 6-phosphate (R01786, EC 2.7.1.2). Catalysed by glucokinase: GCM126_08440, GCM126_14750.
2) alpha-D-Glucose 6-phosphate <=> D-Fructose 6-phosphate (R13199, EC 5.3.1.9). Catalysed by glucose-6-phosphate isomerase: pgi (GCM126_29480).
3) D-Fructose 6-phosphate => D-Fructose 1,6-bisphosphate. Reaction R00756 or R05805.
4) D-Fructose 1,6-bisphosphate <=> Glycerone phosphate + D-Glyceraldehyde 3-phosphate. Reaction R01068 (fba), as in step 7 of module M00003.
5) Glycerone phosphate <=> D-Glyceraldehyde 3-phosphate. Reaction R01015 (GCM126_29370), as in step 6 of module M00003.
6) D-Glyceraldehyde 3-phosphate <=> 3-Phospho-D-glyceroyl phosphate. Reaction R01061 (gapA), as in step 5 of module M00003.
7) 3-Phospho-D-glyceroyl phosphate <=> 3-Phospho-D-glycerate. Reaction R01512 (pgk), as in step 4 of module M00003.
8) 3-Phospho-D-glycerate <=> 2-Phospho-D-glycerate. Reaction R01518 (gpmA), as in step 3 of module M00003.
9) 2-Phospho-D-glycerate <=> Phosphoenolpyruvate. Reaction R00658 (eno1), as in step 2 of module M00003.
10) Phosphoenolpyruvate => Pyruvate. Reaction R00200.

Further reactions
* Enzyme N6-(dihydrolipoyl)lysine <=> Enzyme N6-(lipoyl)lysine. Enzyme N6-(dihydrolipoyl)lysine + NAD+ <=> Enzyme N6-(lipoyl)lysine + NADH + H+ (R07618, EC 1.8.1.4). Catalysed by dihydrolipoyl dehydrogenase: pdhD (GCM126_27170).
* beta-D-Glucose => beta-D-Glucose 6-phosphate. ATP + beta-D-Glucose <=> ADP + beta-D-Glucose 6-phosphate (R01600, EC 2.7.1.2). Catalysed by glucokinase: GCM126_08440, GCM126_14750.
* alpha-D-Glucose 6-phosphate <=> beta-D-Glucose 6-phosphate (R02739, EC 5.3.1.9). Catalysed by glucose-6-phosphate isomerase: pgi.
* alpha-D-Glucose 6-phosphate <=> beta-D-Fructose 6-phosphate (R02740, EC 5.3.1.9). Catalysed by glucose-6-phosphate isomerase: pgi.
* Acetaldehyde <=> Acetate. Acetaldehyde + NAD+ + H2O <=> Acetate + NADH + H+ (R00710, EC 1.2.1.3). Catalysed by aldehyde dehydrogenase (NAD+): GCM126_35920.
* Ethanol <=> Acetaldehyde. Ethanol + NAD+ <=> Acetaldehyde + NADH + H+ (R00754, EC 1.1.1.1). Catalysed by S-(hydroxymethyl)glutathione dehydrogenase / alcohol dehydrogenase: GCM126_26420.

Modules complete in this genome
* Glycolysis, core module involving three-carbon compounds (M00002)
* Gluconeogenesis, oxaloacetate => fructose-6P (M00003)
